Anaplerotic Reactions in Chryseobacterium aquaticum KCTC 12483
Subsystem of EMBL GEMs Chryseobacterium aquaticum KCTC 12483, a genome-scale metabolic model of Chryseobacterium aquaticum KCTC 12483. It holds 7 reactions and 8 genes.
The model file names no subsystems; reactions are grouped by the subsystem or pathway that their identifiers have in BiGG, VMH, KEGG or MetaCyc, so a group may be only a fragment of its pathway.

1. Isocitrate lyase (ICL), EC 4.1.3.1
   Isocitrate → Glyoxylate + Succinate  (cytosol)
   Genes: WP_056012455.1

2. Malate synthase (MALS), EC 2.3.3.9
   Acetyl-CoA + Glyoxylate + H2O → CoA + H+ + L-Malate  (cytosol)
   Genes: WP_056012458.1

3. Malic enzyme (NADP) (ME2), EC 1.1.1.40
   L-Malate + NADP+ → CO2 + NADPH + Pyruvate  (cytosol)
   Genes: WP_056017927.1

4. Inorganic diphosphatase (PPA), EC 3.6.1.1
   H2O + Diphosphate → H+ + 2 Phosphate  (cytosol)
   Genes: WP_056010616.1 or WP_056011414.1 or WP_056016110.1

5. Inorganic triphosphatase (PPA2), EC 3.6.1.25
   H2O + Inorganic triphosphate → H+ + Phosphate + Diphosphate  (cytosol)
   Genes: WP_056010616.1 or WP_056011414.1

6. Phosphoenolpyruvate carboxylase (PPC), EC 4.1.1.31
   CO2 + H2O + Phosphoenolpyruvate → H+ + Oxaloacetate + Phosphate  (cytosol)
   Genes: WP_056014994.1

7. Phosphoenolpyruvate carboxykinase (PPCK), EC 4.1.1.49
   ATP + Oxaloacetate → ADP + CO2 + Phosphoenolpyruvate  (cytosol)
   Genes: WP_056012317.1

Genes: WP_056012455.1, WP_056012458.1, WP_056017927.1, WP_056010616.1, WP_056011414.1, WP_056016110.1, WP_056014994.1, WP_056012317.1